Pathway: Huntington disease - Arvicola amphibius (Eurasian water vole)
KEGG pathway aamp05016
Organism: Arvicola amphibius (Eurasian water vole) (Eukaryotes > Animals > Mammals > Rodents)
Derived from the reference map by orthology, which does not show that the pathway is active here.
Class: Human Diseases > Neurodegenerative disease

[Interactions and regulation (reference wiring, genes placed by orthology)]
- Htt has lost its interaction with Rest.
- The complex of Rest + Rcor1 + Sin3a + Hdac1 group (Hdac1, Hdac2, 119820706 [HDAC1_2], 119820755 [HDAC1_2]) represses expression of Bdnf.
- Htt has lost its interaction with the complex of Clta/Cltb/Cltc + Ap2a1 group (Ap2a1, Ap2a2, Ap2b1, Ap2m1, Ap2s1, 119804826 [AP2S1]) + Hip1.
- Htt activates Mapk9/Mapk10/Mapk8.
- Mapk9/Mapk10/Mapk8 inhibits Kif5a group (Kif5a, Kif5b, Kif5c, Klc1, Klc3, Klc4, Klc2) by phosphorylation.
- Htt has lost its interaction with Hip1.
- The complex of Hip1 + Ift57 + Casp8 activates Casp3.
- The complex of Creb1 group (Creb1, Creb3l4, Creb3l2, Creb3l1, Creb3l3, Creb3, Creb5) + Htt + Taf4/Taf4b has lost its interaction with Ppargc1a.
- Ppargc1a has lost its interaction with Tfam, Nrf1, Sod1/119819330 [SOD1], Sod2 and Gpx8 group (Gpx8, Gpx1, Gpx3, Gpx7, Gpx5, Gpx6, Gpx2).
- Htt inhibits Stx1a.
- Stx1a inhibits Cacna1b.
- The complex of Htt + Tp53/119818608 [TP53] induces expression of Bax and Bbc3.
- L-Glutamate activates Grm5, Grin1/Grin2b and Gria1 group (Gria1, Gria2, Gria3, Gria4).
- Grm5 activates 119812597 [GNAQ].
- 119812597 [GNAQ] activates Plcb2 group (Plcb2, Plcb1, Plcb4, Plcb3).
- Plcb2 group activates D-myo-Inositol 1,4,5-trisphosphate.
- D-myo-Inositol 1,4,5-trisphosphate activates Itpr1.
- Dlg4 activates Grin1/Grin2b.
- Calcium cation activates Tgm2.
- Htt activates Itpr1.
- Htt inhibits Sdha group (Sdha, Sdhb, Sdhc, Sdhd) and 119816634 [UQCRFS1] group (119816634 [UQCRFS1], 119822897 [CYC1], 119810716 [QCR1], 119818376 [QCR2], 119817782 [QCR6], 119823100 [QCR7], 119826150 [QCR7], 119812643 [QCR8], 119822943 [QCR10], 119824516 [QCR10]).
- Htt indirectly inhibits Kcnj10.
- The complex of Ern1 + Traf2 activates Map3k5.
- Map3k5 activates Map2k7.
- Map2k7 activates Mapk9/Mapk10/Mapk8 by phosphorylation.
- Htt activates Map3k10.
- Htt inhibits the complex of Psma6 group (Psma6, Psma2, Psma4, Psma7, Psma8, Psma5, Psma1, Psma3, Psmb6, Psmb7, Psmb3, Psmb2, Psmb5, Psmb1, Psmb4, 119806930 [PSMA6], 119826499 [PSMA4], 119807368 [PSMA3], 119799913 [PSMB3], 119804953 [PSMB3], 119805275 [PSMB3], 119808982 [PSMB3]) + Psmc2 group (Psmc2, Psmc1, Psmc4, Psmc6, Psmc3, Psmc5, Psmd2, Psmd1, Psmd3, Psmd9, Psmd12, Psmd11, Psmd6, Psmd7, Psmd13, Psmd4, Psmd14, Psmd8, Adrm1, Sem1, 119826096 [PSMC2], 119817394 [PSMC5], 119812782 [PSMD4]).
- Map3k10 activates Map2k7 by phosphorylation.
- 119807481 [CYC] group (119807481 [CYC], 119807948 [CYC], 119812378 [CYC], 119812503 [CYC], 119819008 [CYC], 119827640 [CYC]) activates Casp9.
- Casp9 activates Casp3.
- Apaf1 activates Casp9.
- Mtor inhibits the complex of Ulk1/Ulk2 + Atg13 + Rb1cc1 + Atg101 by phosphorylation.
- Ambra1 activates Becn1 by phosphorylation.
- Htt inhibits Becn1.
- Atg2a/Atg2b binds Wipi1/Wipi2.
- Rb1cc1 activates the complex of Becn1 + Pik3r4 + Nrbf2 + Pik3c3 + Atg14 by phosphorylation.
- The complex of Becn1 + Pik3r4 + Nrbf2 + Pik3c3 + Atg14 activates 1-Phosphatidyl-1D-myo-inositol 3-phosphate.
- 1-Phosphatidyl-1D-myo-inositol 3-phosphate activates Wipi1/Wipi2.

[Genes]
- Sdha (119809157): succinate dehydrogenase [ubiquinone] flavoprotein subunit, mitochondrial isoform X1 [K00234; EC 1.3.5.1]
- Sdhb (119816786): succinate dehydrogenase [ubiquinone] iron-sulfur subunit, mitochondrial isoform X1 [K00235; EC 1.3.5.1]
- Sdhc (119827624): succinate dehydrogenase cytochrome b560 subunit, mitochondrial isoform X1 [K00236]
- Sdhd (119809004): succinate dehydrogenase [ubiquinone] cytochrome b small subunit, mitochondrial [K00237]
- 119816634: ubiquinol-cytochrome c reductase iron-sulfur subunit [K00411; EC 7.1.1.8]
- 119822897: ubiquinol-cytochrome c reductase cytochrome c1 subunit [K00413]
- 119810716: cytochrome b-c1 complex subunit 1, mitochondrial [K00414]
- 119818376: cytochrome b-c1 complex subunit 2, mitochondrial [K00415]
- 119817782: ubiquinol-cytochrome c reductase subunit 6 [K00416]
- 119823100: ubiquinol-cytochrome c reductase subunit 7 [K00417]
- 119826150: ubiquinol-cytochrome c reductase subunit 7 [K00417]
- 119812643: ubiquinol-cytochrome c reductase subunit 8 [K00418]
- 119822943: ubiquinol-cytochrome c reductase subunit 10 [K00420]
- 119824516: ubiquinol-cytochrome c reductase subunit 10 [K00420]
- Gpx8 (119810199): probable glutathione peroxidase 8 isoform X1 [K00432; EC 1.11.1.9]
- Gpx1 (119810492): glutathione peroxidase 1 [K00432; EC 1.11.1.9]
- Gpx3 (119812831): glutathione peroxidase 3 [K00432; EC 1.11.1.9]
- Gpx7 (119817076): glutathione peroxidase 7 isoform X1 [K00432; EC 1.11.1.9]
- Gpx5 (119817581): epididymal secretory glutathione peroxidase [K00432; EC 1.11.1.9]
- Gpx6 (119817662): glutathione peroxidase 6 [K00432; EC 1.11.1.9]
- Gpx2 (119820000): glutathione peroxidase 2 [K00432; EC 1.11.1.9]
- Pik3c3 (119815605): phosphatidylinositol 3-kinase catalytic subunit type 3 [K00914; EC 2.7.1.137]
- Apaf1 (119803346): apoptotic protease-activating factor 1 [K02084]
- Atp5pb (119800757): ATP synthase F(0) complex subunit B1, mitochondrial [K02127]
- 119807061: F-type H+-transporting ATPase subunit c [K02128]
- 119807929: F-type H+-transporting ATPase subunit c [K02128]
- Atp5mc1 (119812397): ATP synthase F(0) complex subunit C1, mitochondrial [K02128]
- Atp5mc3 (119818833): ATP synthase F(0) complex subunit C3, mitochondrial [K02128]
- Atp5mc2 (119822775): ATP synthase F(0) complex subunit C2, mitochondrial [K02128]
- 119826216: F-type H+-transporting ATPase subunit c [K02128]
- 119827952: F-type H+-transporting ATPase subunit c [K02128]
- Atp5pf (119824693): ATP synthase-coupling factor 6, mitochondrial [K02131]
- Atp5f1a (119814908): ATP synthase subunit alpha, mitochondrial [K02132]
- Atp5f1b (119803617): ATP synthase subunit beta, mitochondrial [K02133; EC 7.1.2.2]
- Atp5f1d (119821561): ATP synthase subunit delta, mitochondrial [K02134]
- Atp5f1e (119814896): ATP synthase subunit epsilon, mitochondrial [K02135]
- 119801085: F-type H+-transporting ATPase subunit gamma [K02136]
- Atp5f1c (119816174): ATP synthase subunit gamma, mitochondrial isoform X1 [K02136]
- 119813406: F-type H+-transporting ATPase subunit O [K02137]
- Atp5po (119824792): ATP synthase subunit O, mitochondrial [K02137]
- 119825399: F-type H+-transporting ATPase subunit O [K02137]
- Atp5pd (119812417): ATP synthase subunit d, mitochondrial isoform X1 [K02138]
- 119817869: F-type H+-transporting ATPase subunit d [K02138]
- Bax (119802627): apoptosis regulator BAX isoform X1 [K02159]
- Casp3 (119812861): caspase-3 [K02187; EC 3.4.22.56]
- 119801810: cytochrome c oxidase subunit 4 [K02263]
- 119815669: cytochrome c oxidase subunit 4 [K02263]
- 119808969: cytochrome c oxidase subunit 5a [K02264]
- 119800700: cytochrome c oxidase subunit 5b [K02265]
- 119820956: cytochrome c oxidase subunit 5b [K02265]
- 119823348: cytochrome c oxidase subunit 5b [K02265]
- 119813186: cytochrome c oxidase subunit 6a [K02266]
- 119824540: cytochrome c oxidase subunit 6a [K02266]
- 119826874: cytochrome c oxidase subunit 6a [K02266]
- 119803616: cytochrome c oxidase subunit 6b [K02267]
- 119812348: cytochrome c oxidase subunit 6b [K02267]
- 119820632: cytochrome c oxidase subunit 6b [K02267]
- 119821317: cytochrome c oxidase subunit 6b [K02267]
- 119804134: cytochrome c oxidase subunit 6c [K02268]
- 119823502: cytochrome c oxidase subunit 6c [K02268]
- Cox7a2l (119808129): cytochrome c oxidase subunit 7a [K02270]
- 119810497: cytochrome c oxidase subunit 7a [K02270]
- 119820589: cytochrome c oxidase subunit 7a [K02270]
- 119821387: cytochrome c oxidase subunit 7a [K02270]
- 119804752: cytochrome c oxidase subunit 7b [K02271]
- 119807117: cytochrome c oxidase subunit 7b [K02271]
- 119821824: cytochrome c oxidase subunit 7b [K02271]
- 119824561: cytochrome c oxidase subunit 7b [K02271]
- 119809813: cytochrome c oxidase subunit 7c [K02272]
- 119818750: cytochrome c oxidase subunit 7c [K02272]
- 119824069: cytochrome c oxidase subunit 7c [K02272]
- 119806473: cytochrome c oxidase subunit 8 [K02273]
- 119818361: cytochrome c oxidase subunit 8 [K02273]
- 119822805: cytochrome c oxidase subunit 8 [K02273]
- Psma1 (119826314): proteasome subunit alpha type-1 [K02725; EC 3.4.25.1]
- Psma2 (119816961): proteasome subunit alpha type-2 [K02726; EC 3.4.25.1]
- 119807368: LOW QUALITY PROTEIN: proteasome subunit alpha type-3-like [K02727; EC 3.4.25.1]
- Psma3 (119818710): proteasome subunit alpha type-3 isoform X1 [K02727; EC 3.4.25.1]
- Psma4 (119810264): proteasome subunit alpha type-4 [K02728; EC 3.4.25.1]
- 119826499: proteasome subunit alpha type-4-like [K02728; EC 3.4.25.1]
- Psma5 (119800933): proteasome subunit alpha type-5 isoform X1 [K02729; EC 3.4.25.1]
- 119806930: proteasome subunit alpha type-6 [K02730; EC 3.4.25.1]
- Psma6 (119819422): proteasome subunit alpha type-6 [K02730; EC 3.4.25.1]
- Psma7 (119814251): proteasome subunit alpha type-7 isoform X1 [K02731; EC 3.4.25.1]
- Psma8 (119814848): proteasome subunit alpha-type 8 isoform X1 [K02731; EC 3.4.25.1]
- Psmb1 (119821027): proteasome subunit beta type-1 [K02732; EC 3.4.25.1]
- Psmb2 (119817964): proteasome subunit beta type-2 isoform X1 [K02734; EC 3.4.25.1]
- 119799913: proteasome subunit beta type-3 [K02735; EC 3.4.25.1]
- 119804953: proteasome subunit beta type-3-like [K02735; EC 3.4.25.1]
- 119805275: proteasome subunit beta type-3-like [K02735; EC 3.4.25.1]
- 119808982: proteasome subunit beta type-3-like [K02735; EC 3.4.25.1]
- Psmb3 (119812338): proteasome subunit beta type-3 [K02735; EC 3.4.25.1]
- Psmb4 (119801014): proteasome subunit beta type-4 [K02736; EC 3.4.25.1]
- Psmb5 (119800066): proteasome subunit beta type-5 [K02737; EC 3.4.25.1]
- Psmb6 (119811925): proteasome subunit beta type-6 [K02738; EC 3.4.25.1]
- Psmb7 (119818701): proteasome subunit beta type-7 [K02739; EC 3.4.25.1]
- Polr2a (119813517): DNA-directed RNA polymerase II subunit RPB1 [K03006; EC 2.7.7.6]
- 119816433: DNA-directed RNA polymerases I, II, and III subunit RPABC5 [K03007]
- Polr2l (119819237): DNA-directed RNA polymerases I, II, and III subunit RPABC5 [K03007]
- Polr2j (119825583): DNA-directed RNA polymerase II subunit RPB11 [K03008]
- Polr2k (119823082): DNA-directed RNA polymerases I, II, and III subunit RPABC4 [K03009]
- 121677360: DNA-directed RNA polymerases I, II, and III subunit RPABC4 [K03009]
- Polr2b (119805564): DNA-directed RNA polymerase II subunit RPB2 [K03010; EC 2.7.7.6]
- Polr2c (119802099): DNA-directed RNA polymerase II subunit RPB3 [K03011]
- Polr2d (119815798): DNA-directed RNA polymerase II subunit RPB4 [K03012]
- Polr2e (119815753): DNA-directed RNA polymerases I, II, and III subunit RPABC1 [K03013]
- Polr2f (119822924): DNA-directed RNA polymerases I, II, and III subunit RPABC2 [K03014]
- Polr2g (119819296): DNA-directed RNA polymerase II subunit RPB7 [K03015]
- 119802022: DNA-directed RNA polymerases I, II, and III subunit RPABC3 [K03016]
- Polr2h (119825723): DNA-directed RNA polymerases I, II, and III subunit RPABC3 [K03016]
- Polr2i (119821411): DNA-directed RNA polymerase II subunit RPB9 [K03017]
- Psmd2 (119825492): 26S proteasome non-ATPase regulatory subunit 2 [K03028]
- Psmd4 (119800726): 26S proteasome non-ATPase regulatory subunit 4 isoform X1 [K03029]
- 119812782: 26S proteasome regulatory subunit N10 [K03029]
- Psmd14 (119818979): 26S proteasome non-ATPase regulatory subunit 14 [K03030]
- Psmd8 (119820678): 26S proteasome non-ATPase regulatory subunit 8 [K03031]
- Psmd1 (119820512): 26S proteasome non-ATPase regulatory subunit 1 [K03032]
- Psmd3 (119812910): 26S proteasome non-ATPase regulatory subunit 3 [K03033]
- Psmd12 (119813232): 26S proteasome non-ATPase regulatory subunit 12 [K03035]
- Psmd11 (119812065): 26S proteasome non-ATPase regulatory subunit 11 [K03036]
- Psmd6 (119828047): 26S proteasome non-ATPase regulatory subunit 6 [K03037]
- Psmd7 (119802238): 26S proteasome non-ATPase regulatory subunit 7 [K03038]
- Psmd13 (119808239): 26S proteasome non-ATPase regulatory subunit 13 [K03039]
- Psmc2 (119803931): 26S proteasome regulatory subunit 7 [K03061]
- 119826096: 26S proteasome regulatory subunit T1 [K03061]
- Psmc1 (119819347): 26S proteasome regulatory subunit 4 [K03062]
- Psmc4 (119821340): 26S proteasome regulatory subunit 6B [K03063]
- Psmc6 (119800168): 26S proteasome regulatory subunit 10B [K03064]
- Psmc3 (119814467): 26S proteasome regulatory subunit 6A [K03065]
- Psmc5 (119811765): 26S proteasome regulatory subunit 8 [K03066]
- 119817394: 26S proteasome regulatory subunit T6 [K03066]
- Tbp (119820429): TATA-box-binding protein [K03120]
- Tbpl1 (119820614): TATA box-binding protein-like 1 [K03120]
- Tbpl2 (121677274): TATA box-binding protein-like 2 [K03120]
- Taf4 (119814630): LOW QUALITY PROTEIN: transcription initiation factor TFIID subunit 4 [K03129]
- Taf4b (119815113): transcription initiation factor TFIID subunit 4B isoform X1 [K03129]
- Traf2 (119818726): TNF receptor-associated factor 2 isoform X1 [K03173; EC 2.3.2.27]
- 119804932: NADH dehydrogenase (ubiquinone) Fe-S protein 1 [K03934; EC 7.1.1.2]
- Ndufs1 (119820696): NADH-ubiquinone oxidoreductase 75 kDa subunit, mitochondrial [K03934; EC 7.1.1.2]
- Ndufs2 (119827486): NADH dehydrogenase [ubiquinone] iron-sulfur protein 2, mitochondrial [K03935; EC 7.1.1.2]
- Ndufs3 (119814166): NADH dehydrogenase [ubiquinone] iron-sulfur protein 3, mitochondrial [K03936; EC 7.1.1.2]
- Ndufs4 (119810090): NADH dehydrogenase [ubiquinone] iron-sulfur protein 4, mitochondrial [K03937]
- 119803219: NADH dehydrogenase (ubiquinone) Fe-S protein 5 [K03938]
- 119809107: NADH dehydrogenase (ubiquinone) Fe-S protein 5 [K03938]
- 119810541: NADH dehydrogenase (ubiquinone) Fe-S protein 5 [K03938]
- Ndufs5 (119816982): NADH dehydrogenase [ubiquinone] iron-sulfur protein 5 [K03938]
- 119818379: NADH dehydrogenase (ubiquinone) Fe-S protein 5 [K03938]
- 119825922: NADH dehydrogenase (ubiquinone) Fe-S protein 5 [K03938]
- Ndufs6 (119810417): NADH dehydrogenase [ubiquinone] iron-sulfur protein 6, mitochondrial [K03939]
- Ndufs7 (119821308): NADH dehydrogenase [ubiquinone] iron-sulfur protein 7, mitochondrial isoform X1 [K03940; EC 7.1.1.2]
- Ndufs8 (119814511): NADH dehydrogenase [ubiquinone] iron-sulfur protein 8, mitochondrial [K03941; EC 7.1.1.2]
- Ndufv1 (119815378): NADH dehydrogenase [ubiquinone] flavoprotein 1, mitochondrial [K03942; EC 7.1.1.2]
- Ndufv2 (119821089): NADH dehydrogenase [ubiquinone] flavoprotein 2, mitochondrial [K03943; EC 7.1.1.2]
- Ndufv3 (119823492): NADH dehydrogenase [ubiquinone] flavoprotein 3, mitochondrial isoform X1 [K03944]
- Ndufa1 (119804764): NADH dehydrogenase [ubiquinone] 1 alpha subcomplex subunit 1 [K03945]
- 119808469: NADH dehydrogenase (ubiquinone) 1 alpha subcomplex subunit 2 [K03946]
- Ndufa2 (119814379): NADH dehydrogenase [ubiquinone] 1 alpha subcomplex subunit 2 [K03946]
- 119816292: NADH dehydrogenase (ubiquinone) 1 alpha subcomplex subunit 3 [K03947]
- 119817139: NADH dehydrogenase (ubiquinone) 1 alpha subcomplex subunit 3 [K03947]
- Ndufa3 (119821547): NADH dehydrogenase [ubiquinone] 1 alpha subcomplex subunit 3 [K03947]
- 119822367: NADH dehydrogenase (ubiquinone) 1 alpha subcomplex subunit 3 [K03947]
- 119800371: NADH dehydrogenase (ubiquinone) 1 alpha subcomplex subunit 4 [K03948]
- Coxfa4l2 (119803343): NADH dehydrogenase [ubiquinone] 1 alpha subcomplex subunit 4-like 2 [K03948]
- Coxfa4 (119808111): cytochrome c oxidase subunit NDUFA4 [K03948]
- 119813558: NADH dehydrogenase (ubiquinone) 1 alpha subcomplex subunit 4 [K03948]
- Ndufa5 (119807886): NADH dehydrogenase [ubiquinone] 1 alpha subcomplex subunit 5 [K03949]
- 119810302: NADH dehydrogenase (ubiquinone) 1 alpha subcomplex subunit 5 [K03949]
- Ndufa6 (119822816): NADH dehydrogenase [ubiquinone] 1 alpha subcomplex subunit 6 [K03950]
- 119815606: NADH dehydrogenase (ubiquinone) 1 alpha subcomplex subunit 7 [K03951]
- Ndufa7 (119825491): NADH dehydrogenase [ubiquinone] 1 alpha subcomplex subunit 7 isoform X1 [K03951]
- Ndufa8 (119819937): NADH dehydrogenase [ubiquinone] 1 alpha subcomplex subunit 8 [K03952]
- Ndufa9 (119807526): NADH dehydrogenase [ubiquinone] 1 alpha subcomplex subunit 9, mitochondrial [K03953]
- 119810151: NADH dehydrogenase (ubiquinone) 1 alpha subcomplex subunit 10 [K03954]
- Ndufa10 (119821505): NADH dehydrogenase [ubiquinone] 1 alpha subcomplex subunit 10, mitochondrial [K03954]
- 119807454: NADH dehydrogenase (ubiquinone) 1 alpha/beta subcomplex 1, acyl-carrier protein [K03955]
- 119808788: NADH dehydrogenase (ubiquinone) 1 alpha/beta subcomplex 1, acyl-carrier protein [K03955]
- 119812443: NADH dehydrogenase (ubiquinone) 1 alpha/beta subcomplex 1, acyl-carrier protein [K03955]
- Ndufab1 (119827973): acyl carrier protein, mitochondrial [K03955]
- Ndufa11 (119810775): NADH dehydrogenase [ubiquinone] 1 alpha subcomplex subunit 11 [K03956]
- 119811058: NADH dehydrogenase (ubiquinone) 1 alpha subcomplex subunit 11 [K03956]
- Ndufb1 (119818574): NADH dehydrogenase [ubiquinone] 1 beta subcomplex subunit 1 [K03957]
- 119800598: NADH dehydrogenase (ubiquinone) 1 beta subcomplex subunit 2 [K03958]
- Ndufb2 (119806913): NADH dehydrogenase [ubiquinone] 1 beta subcomplex subunit 2, mitochondrial [K03958]
- Ndufb3 (119804078): NADH dehydrogenase [ubiquinone] 1 beta subcomplex subunit 3 [K03959]
- Ndufb4 (119825606): NADH dehydrogenase [ubiquinone] 1 beta subcomplex subunit 4 [K03960]
- Ndufb5 (119825940): NADH dehydrogenase [ubiquinone] 1 beta subcomplex subunit 5, mitochondrial [K03961]
- Ndufb6 (119825963): LOW QUALITY PROTEIN: NADH dehydrogenase [ubiquinone] 1 beta subcomplex subunit 6 [K03962]
- Ndufb7 (119801780): NADH dehydrogenase [ubiquinone] 1 beta subcomplex subunit 7 [K03963]
- Ndufb8 (119811753): NADH dehydrogenase [ubiquinone] 1 beta subcomplex subunit 8, mitochondrial isoform X1 [K03964]
- Ndufb9 (119823332): NADH dehydrogenase [ubiquinone] 1 beta subcomplex subunit 9 [K03965]
- Ndufb10 (119812927): NADH dehydrogenase [ubiquinone] 1 beta subcomplex subunit 10 [K03966]
- Ndufc1 (119826441): NADH dehydrogenase [ubiquinone] 1 subunit C1, mitochondrial [K03967]
- 119802653: NADH dehydrogenase (ubiquinone) 1 subunit C2 [K03968]
- Bdnf (119815449): LOW QUALITY PROTEIN: brain-derived neurotrophic factor [K04355]
- Casp8 (119803862): caspase-8 [K04398; EC 3.4.22.61]
- Casp9 (119817619): caspase-9 [K04399; EC 3.4.22.62]
- Map3k10 (119820456): LOW QUALITY PROTEIN: mitogen-activated protein kinase kinase kinase 10 [K04418; EC 2.7.11.25]
- Map3k5 (119820587): mitogen-activated protein kinase kinase kinase 5 [K04426; EC 2.7.11.25]
- Map2k7 (119824883): dual specificity mitogen-activated protein kinase kinase 7 isoform X1 [K04431; EC 2.7.12.2]
- Mapk9 (119811270): LOW QUALITY PROTEIN: mitogen-activated protein kinase 9 [K04440; EC 2.7.11.24]
- Mapk10 (119813574): mitogen-activated protein kinase 10 [K04440; EC 2.7.11.24]
- Mapk8 (119827427): mitogen-activated protein kinase 8 isoform X1 [K04440; EC 2.7.11.24]
- Tp53 (119813419): cellular tumor antigen p53 [K04451]
- 119818608: cellular tumor antigen p53-like [K04451]
- Crebbp (119811558): LOW QUALITY PROTEIN: CREB-binding protein [K04498; EC 2.3.1.48]
- Ep300 (119822927): histone acetyltransferase p300 [K04498; EC 2.3.1.48]
- Htt (119800776): huntingtin isoform X1 [K04533]
- Hip1 (119825181): LOW QUALITY PROTEIN: huntingtin-interacting protein 1 [K04559]
- Stx1a (119825645): syntaxin-1A isoform X1 [K04560]
- Sod2 (119821107): superoxide dismutase [Mn], mitochondrial [K04564; EC 1.15.1.1]
- 119819330: superoxide dismutase, Cu-Zn family [K04565; EC 1.15.1.1]
- Sod1 (119825355): superoxide dismutase [Cu-Zn] [K04565; EC 1.15.1.1]
- Grm5 (119802846): LOW QUALITY PROTEIN: metabotropic glutamate receptor 5 [K04604]
- 119812597: guanine nucleotide-binding protein G(q) subunit alpha [K04634]
- Ift57 (119825289): intraflagellar transport protein 57 homolog [K04638]
- Clta (119826320): clathrin light chain A [K04644]
- Cltb (119816795): clathrin light chain B [K04645]
- Cltc (119811294): clathrin heavy chain 1 [K04646]
- Hap1 (119812923): huntingtin-associated protein 1 isoform X1 [K04647]
- Dctn1 (119806959): dynactin subunit 1 isoform X1 [K04648]
- Sp1 (119823260): transcription factor Sp1 isoform X1 [K04684]
- Cacna1b (119818472): voltage-dependent N-type calcium channel subunit alpha-1B isoform X1 [K04849]
- Itpr1 (119806390): inositol 1,4,5-trisphosphate receptor type 1 isoform X1 [K04958]
- Kcnj10 (119827537): potassium inwardly-rectifying channel subfamily J member 10 [K05003]
- Gria1 (119811934): glutamate receptor 1 isoform X1 [K05197]
- Gria2 (119826282): glutamate receptor 2 isoform X1 [K05198]
- Gria3 (119804703): glutamate receptor 3 isoform X1 [K05199]
- Gria4 (119809558): LOW QUALITY PROTEIN: glutamate receptor 4 [K05200]
- Grin1 (119818834): glutamate receptor ionotropic, NMDA 1 isoform X1 [K05208]
- Grin2b (119806515): glutamate receptor ionotropic, NMDA 2B [K05210]
- Slc1a2 (119815545): solute carrier family 1 (glial high affinity glutamate transporter), member 2 [K05613]
- Slc1a3 (119809865): solute carrier family 1 (glial high affinity glutamate transporter), member 3 [K05614]
- Tgm2 (119814792): transglutaminase 2 [K05625; EC 2.3.2.13]
- Plcb2 (119814344): 1-phosphatidylinositol 4,5-bisphosphate phosphodiesterase beta-2 isoform X1 [K05858; EC 3.1.4.11]
- Plcb1 (119814366): 1-phosphatidylinositol 4,5-bisphosphate phosphodiesterase beta-1 isoform X1 [K05858; EC 3.1.4.11]
- Plcb4 (119814933): 1-phosphatidylinositol 4,5-bisphosphate phosphodiesterase beta-4 [K05858; EC 3.1.4.11]
- Plcb3 (119824882): 1-phosphatidylinositol 4,5-bisphosphate phosphodiesterase beta-3 [K05858; EC 3.1.4.11]
- Vdac1 (119812709): LOW QUALITY PROTEIN: voltage-dependent anion-selective channel protein 1 [K05862]
- 119800309: solute carrier family 25 (mitochondrial adenine nucleotide translocator), member 4/5/6/31 [K05863]
- 119804458: solute carrier family 25 (mitochondrial adenine nucleotide translocator), member 4/5/6/31 [K05863]
- Slc25a5 (119804649): ADP/ATP translocase 2 [K05863]
- 119807859: solute carrier family 25 (mitochondrial adenine nucleotide translocator), member 4/5/6/31 [K05863]
- Slc25a4 (119812148): ADP/ATP translocase 1 [K05863]
- 119812681: solute carrier family 25 (mitochondrial adenine nucleotide translocator), member 4/5/6/31 [K05863]
- 119815168: solute carrier family 25 (mitochondrial adenine nucleotide translocator), member 4/5/6/31 [K05863]
- 119817121: solute carrier family 25 (mitochondrial adenine nucleotide translocator), member 4/5/6/31 [K05863]
- 119819282: solute carrier family 25 (mitochondrial adenine nucleotide translocator), member 4/5/6/31 [K05863]
- Slc25a31 (119826727): LOW QUALITY PROTEIN: ADP/ATP translocase 4 [K05863]
- Creb1 (119820446): cyclic AMP-responsive element-binding protein 1 isoform X1 [K05870]
- Hdac1 (119816884): histone deacetylase 1 [K06067; EC 3.5.1.98]
- 119820706: histone deacetylase 1-like [K06067; EC 3.5.1.98]
- 119820755: histone deacetylase 1-like [K06067; EC 3.5.1.98]
- Hdac2 (119820797): histone deacetylase 2 [K06067; EC 3.5.1.98]
- Adrm1 (119814373): proteasomal ubiquitin receptor ADRM1 [K06691]
- Psmd9 (119825311): 26S proteasome non-ATPase regulatory subunit 9 [K06693]
- Ppargc1a (119809862): peroxisome proliferator-activated receptor gamma coactivator 1-alpha isoform X1 [K07202]
- Mtor (119816408): serine/threonine-protein kinase mTOR [K07203; EC 2.7.11.1]
- 119805855: tubulin alpha-3 chain [K07374]
- 119806400: LOW QUALITY PROTEIN: tubulin alpha-3 chain-like [K07374]
- 119806404: LOW QUALITY PROTEIN: tubulin alpha-3 chain-like [K07374]
- Tuba8 (119806674): tubulin alpha-8 chain [K07374]
- Tubal3 (119817489): tubulin alpha chain-like 3 [K07374]
- Tuba4a (119821363): tubulin alpha-4A chain isoform X1 [K07374]
- 119822305: tubulin alpha-1B chain [K07374]
- Tuba1a (119822381): tubulin alpha-1A chain [K07374]
- 119822383: tubulin alpha-1C chain [K07374]
- 119801749: uncharacterized protein LOC119801749 [K07375]
- Tubb6 (119814018): tubulin beta-6 chain [K07375]
- Tubb1 (119814720): tubulin beta-1 chain isoform X1 [K07375]
- 119816178: tubulin beta-2B chain [K07375]
- Tubb4b (119819107): tubulin beta-4B chain [K07375]
- Tubb (119823163): tubulin beta chain [K07375]
- Tubb4a (119825449): tubulin beta-4A chain [K07375]
- Ulk2 (119811830): serine/threonine-protein kinase ULK2 isoform X1 [K08269; EC 2.7.11.1]
- Atg13 (119814258): autophagy-related protein 13 isoform X1 [K08331]
- Pik3r4 (119808826): phosphoinositide 3-kinase regulatory subunit 4 [K08333; EC 2.7.11.1]
- Becn1 (119812489): beclin-1 [K08334]
- Pparg (119807937): peroxisome proliferator-activated receptor gamma isoform X1 [K08530]
- 119807481: cytochrome c [K08738]
- 119807948: cytochrome c [K08738]
- 119812378: cytochrome c [K08738]
- 119812503: cytochrome c [K08738]
- 119819008: cytochrome c [K08738]
- 119827640: cytochrome c [K08738]
- Ucp1 (119802249): mitochondrial brown fat uncoupling protein 1 [K08769]
- Ern1 (119812025): serine/threonine-protein kinase/endoribonuclease IRE1 [K08852; EC 2.7.11.1, 3.1.26.-]
- Creb5 (119807891): cyclic AMP-responsive element-binding protein 5 [K09047]
- Creb3l4 (119801303): cyclic AMP-responsive element-binding protein 3-like protein 4 [K09048]
- Creb3l2 (119806715): cyclic AMP-responsive element-binding protein 3-like protein 2 isoform X1 [K09048]
- Creb3l1 (119814789): cyclic AMP-responsive element-binding protein 3-like protein 1 isoform X1 [K09048]
- Creb3l3 (119821362): cyclic AMP-responsive element-binding protein 3-like protein 3 [K09048]
- Creb3 (119826298): cyclic AMP-responsive element-binding protein 3 [K09048]
- Rest (119814381): RE1-silencing transcription factor [K09222]
- Ppif (119827941): peptidyl-prolyl cis-trans isomerase F, mitochondrial [K09565; EC 5.2.1.8]
- Bbc3 (119820729): bcl-2-binding component 3 [K10132]
- Kif5a (119803441): kinesin heavy chain isoform X1 [K10396; EC 5.6.1.3]
- Kif5b (119816354): kinesin-1 heavy chain isoform X1 [K10396; EC 5.6.1.3]
- Kif5c (119819571): kinesin heavy chain [K10396; EC 5.6.1.3]
- Klc1 (119819630): kinesin light chain 1 isoform X1 [K10407]
- Klc3 (119820796): kinesin light chain 3 isoform X1 [K10407]
- Klc4 (119822629): kinesin light chain 4 [K10407]
- Klc2 (119827138): kinesin light chain 2 [K10407]
- Dnah7 (119803918): dynein heavy chain 7, axonemal [K10408]
- Dnah6 (119807016): dynein heavy chain 6, axonemal [K10408]
- Dnah5 (119809772): LOW QUALITY PROTEIN: dynein heavy chain 5, axonemal [K10408]
- Dnah9 (119811011): dynein heavy chain 9, axonemal [K10408]
- Dnah2 (119811465): LOW QUALITY PROTEIN: dynein heavy chain 2, axonemal [K10408]
- Dnah17 (119811772): dynein heavy chain 17, axonemal [K10408]
- Dnah11 (119818684): dynein heavy chain 11, axonemal [K10408]
- Dnah8 (119822799): dynein heavy chain 8, axonemal [K10408]
- Dnah3 (119825317): dynein heavy chain 3, axonemal isoform X2 [K10408]
- Dnah10 (119825327): dynein heavy chain 10, axonemal [K10408]
- Dnah1 (119827424): LOW QUALITY PROTEIN: dynein heavy chain 1, axonemal [K10408]
- Dnah12 (119827549): dynein heavy chain 12, axonemal [K10408]
- Dnah14 (119827712): LOW QUALITY PROTEIN: dynein heavy chain 14, axonemal [K10408]
- Dnai1 (119826060): dynein intermediate chain 1, axonemal [K10409]
- Dnali1 (119817553): axonemal dynein light intermediate polypeptide 1 [K10410]
- Dnal1 (119819242): dynein light chain 1, axonemal isoform X1 [K10411]
- Dnal4 (119822860): dynein light chain 4, axonemal [K10412]
- Dctn2 (119803284): dynactin subunit 2 isoform X1 [K10424]
- Dctn3 (119826325): dynactin subunit 3 [K10425]
- Dctn4 (119814483): dynactin subunit 4 [K10426]
- Dctn5 (119799732): dynactin subunit 5 [K10427]
- Dctn6 (119813426): dynactin subunit 6 [K10428]
- Sem1 (119815375): 26S proteasome complex subunit SEM1 [K10881]
- Dnai2 (119811135): dynein intermediate chain 2, axonemal [K11143]
- Ndufb11 (119804641): NADH dehydrogenase [ubiquinone] 1 beta subcomplex subunit 11, mitochondrial [K11351]
- Ndufa12 (119803407): NADH dehydrogenase [ubiquinone] 1 alpha subcomplex subunit 12 [K11352]
- Ndufa13 (119813692): NADH dehydrogenase [ubiquinone] 1 alpha subcomplex subunit 13 [K11353]
- Sin3a (119810440): LOW QUALITY PROTEIN: paired amphipathic helix protein Sin3a [K11644]
- Ap2a1 (119802592): AP-2 complex subunit alpha-1 [K11824]
- Ap2a2 (119812496): AP-2 complex subunit alpha-2 isoform X1 [K11824]
- Ap2b1 (119811183): AP-2 complex subunit beta isoform X1 [K11825]
- Ap2m1 (119825540): AP-2 complex subunit mu [K11826]
- 119804826: AP-2 complex subunit sigma-1 [K11827]
- Ap2s1 (119821671): AP-2 complex subunit sigma [K11827]
- Dlg4 (119811175): disks large homolog 4 isoform X1 [K11828]
- Rcor1 (119819507): REST corepressor 1 [K11829]
- Tfam (119822981): transcription factor A, mitochondrial [K11830]
- Nrf1 (119806690): nuclear respiratory factor 1 [K11831]
- Vdac2 (119800149): voltage-dependent anion-selective channel protein 2 [K15040]
- Vdac3 (119812859): voltage-dependent anion-selective channel protein 3 [K15041]
- Actr1b (119823268): beta-centractin [K16575]
- Actr1a (119825732): alpha-centractin isoform X1 [K16575]
- Actr10 (119818650): actin-related protein 10 [K16576]
- Rb1cc1 (119826166): RB1-inducible coiled-coil protein 1 isoform X1 [K17589]
- Atg14 (119800037): beclin 1-associated autophagy-related key regulator [K17889]
- Atg2a (119802023): LOW QUALITY PROTEIN: autophagy-related protein 2 homolog A [K17906]
- Atg2b (119818581): autophagy-related protein 2 homolog B [K17906]
- Wipi1 (119812957): WD repeat domain phosphoinositide-interacting protein 1 [K17908]
- Wipi2 (119824978): WD repeat domain phosphoinositide-interacting protein 2 [K17908]
- Ambra1 (119814136): activating molecule in BECN1-regulated autophagy protein 1 isoform X1 [K17985]
- Atg101 (119823995): autophagy-related protein 101 [K19730]
- Nrbf2 (119823226): nuclear receptor-binding factor 2 isoform X1 [K21246]
- Ulk1 (119824755): serine/threonine-protein kinase ULK1 [K21357; EC 2.7.11.1]
